A KEGG organism pathway
Organism: Cohnella sp. LGH (Prokaryotes > Bacteria > Bacilli > Cohnella)
Projected from a reference pathway through KEGG orthologs, so not all of it need apply to this organism.
Only part of this genome's gene assignments is listed here.

Reactions:
Glycerol => sn-Glycerol 3-phosphate. ATP + Glycerol <=> ADP + sn-Glycerol 3-phosphate (R00847, EC 2.7.1.30). Catalysed by glycerol kinase: glpK (J4772_08735), glpK (J4772_34045).
Acyl phosphate + sn-Glycerol 3-phosphate => 1-Acyl-sn-glycerol 3-phosphate. Acyl phosphate + sn-Glycerol 3-phosphate <=> 1-Acyl-sn-glycerol 3-phosphate + Orthophosphate (R12241, EC 2.3.1.275). Catalysed by acyl phosphate:glycerol-3-phosphate acyltransferase: plsY (J4772_10805).
Digalactosyl-diacylglycerol => 1,2-Diacyl-3-beta-D-galactosyl-sn-glycerol. Digalactosyl-diacylglycerol + H2O <=> 1,2-Diacyl-3-beta-D-galactosyl-sn-glycerol + D-Galactose (R04470, EC 3.2.1.22). Catalysed by alpha-galactosidase: J4772_09980, J4772_24105.
Glycerone => Glycerone phosphate. Phosphoenolpyruvate + Glycerone <=> Pyruvate + Glycerone phosphate (R01012, EC 2.7.1.121). Catalysed by phosphoenolpyruvate---glycerone phosphotransferase subunit DhaK: dhaK (J4772_35415); phosphoenolpyruvate---glycerone phosphotransferase subunit DhaL: dhaL (J4772_35410).
D-Glyceraldehyde <=> D-Glycerate. D-Glyceraldehyde + NAD+ + H2O <=> D-Glycerate + NADH + H+ (R01752, EC 1.2.1.3). Catalysed by aldehyde dehydrogenase (NAD+): J4772_22420.
Acyl-[acyl-carrier protein] => Acyl phosphate. Acyl-[acyl-carrier protein] + Orthophosphate <=> Acyl phosphate + Acyl-carrier protein (R12240, EC 2.3.1.274). Catalysed by phosphate acyltransferase: plsX (J4772_16890).

Name of this pathway: Glycerolipid metabolism - Cohnella sp. LGH
KEGG pathway cohl00561
Class: Metabolism > Lipid metabolism
